AGORA2 Bacteroides oleiciplenus YIT 12058: Citric acid cycle
Organism: Bacteroides oleiciplenus YIT 12058
18 reactions and 21 genes.

reaction | equation | compartment | EC | gene rule | PMID
ACONTa: aconitase (half-reaction A, Citrate hydro-lyase) | Citrate <=> cis-Aconitate + H2O | cytosol | 4.2.1.3 | g.27474.CDS.3691 and unknown gene | -
ACONTb: aconitase (half-reaction B, Isocitrate hydro-lyase) | cis-Aconitate + H2O <=> Isocitrate | cytosol | 4.2.1.3 | g.27474.CDS.3691 and unknown gene | -
ICDHy: Isocitrate Dehydrogenase (NADP) | Isocitrate + NADP+ => 2-Oxoglutarate + CO2 + NADPH | cytosol | 1.1.1.42 | 742727.4.3244_7.peg | -
OOR2r: 2-oxoglutarate synthase (rev) | CO2 + Reduced ferredoxin + Succinyl-CoA <=> 2-Oxoglutarate + CoA + Oxidized ferredoxin + H+ | cytosol | 1.2.7.3 | 742727.4.3703_14.peg or 742727.4.3705_15.peg or 742727.4.3706_17.peg or 742727.4.5181_15.peg or 742727.4.5182_14.peg | -
OAASr: Oxaloacetate synthase, reversible | Citrate + CoA + H+ <=> Acetyl-CoA + H2O + Oxaloacetate | cytosol | 2.3.3.1, 2.3.3.3, 4.1.3.7 | 742727.4.3245.peg | -
MDH: Malate Dehydrogenase | L-malate + NAD+ <=> H+ + NADH + Oxaloacetate | cytosol | 1.1.1.299, 1.1.1.37 | 742727.4.1882_38.peg or 742727.4.2975_38.peg | -
OAACLi: ITP oxaloacetate carboxy lyase adding ITP phosphoenolpyruvate forming, irreversible | ITP(3-) + Oxaloacetate => CO2 + IDP(3-) + Phosphoenolpyruvate | cytosol | - | g.27474.CDS.4722 | -
PPCKr: phosphoenolpyruvate carboxykinase | ATP + Oxaloacetate <=> ADP + CO2 + Phosphoenolpyruvate | cytosol | 4.1.1.49 | 742727.4.peg.5174 | -
PC: pyruvate carboxylase | ATP + Bicarbonate + Pyruvate => ADP + H+ + Oxaloacetate + phosphate | cytosol | 6.4.1.1 | g.27474.CDS.1084 | -
SUCD4: succinate dehyrdogenase | FADH2 + Ubiquinone-8 <=> FAD + Ubiquinol-8 | cytosol | 1.3.99.1 | g.27474.CDS.2532 and g.27474.CDS.2301 | -
FRD2: fumarate reductase | Fumarate + Menaquinol 8 => Menaquinone 8 + Succinate | cytosol | 1.3.99.1 | - | -
SUCDimq: succinate dehydrogenase (irreversible) (menaquinone8) | Menaquinone 8 + Succinate => Fumarate + Menaquinol 8 | cytosol | - | 742727.4.2683_28.peg or 742727.4.2684_27.peg or 742727.4.2685_30.peg | -
FRD3: fumarate reductase | 2-Demethylmenaquinol 8 + Fumarate => 2-Demethylmenaquinone 8 + Succinate | cytosol | 1.3.99.1 | - | -
SUCD1: succinate dehydrogenase | FAD + Succinate <=> FADH2 + Fumarate | cytosol | 1.3.5.2 | - | -
FRD7: fumarate reductase | Fumarate + Ubiquinol-8 => Ubiquinone-8 + Succinate | cytosol | 1.3.99.1 | - | -
SUCDi: succinate dehydrogenase (irreversible) | Ubiquinone-8 + Succinate => Fumarate + Ubiquinol-8 | cytosol | 1.3.5.2 | 742727.4.2683_28.peg or 742727.4.2684_27.peg or 742727.4.2685_30.peg | -
FUM: Fumarase | Fumarate + H2O <=> L-malate | cytosol | 4.2.1.2 | 742727.4.4453_35.peg | -
SUCOAS: succinyl-CoA synthetase (ADP-forming) | ATP + CoA + Succinate <=> ADP + phosphate + Succinyl-CoA | cytosol | 6.2.1.5 | 742727.4.3458_21.peg or 742727.4.3459_20.peg | -